photosynthesis light reactions

Organism: Zostera marina
Source: ZmarinaCyc enzyme list, placed on PMN pathways by enzyme name (computationally predicted pathway/genome database)

Identifier: PWY-101
Pathway class: Electron Transfer Chains; Photosynthesis
Part of: oxygenic photosynthesis
Expected taxonomic range: Cyanobacteriota; Dictyochophyceae; Glaucocystophyceae; Chlorarachniophyceae; Raphidophyceae; Eustigmatophyceae; Dinophyceae; Chromerida; Bacillariophyta; Cryptophyta; Haptophyceae; Xanthophyceae; Chlorophyta; Euglenozoa; Rhodophyta; Phaeophyceae; Chrysophyceae; Bacteria; Viridiplantae
Evidence in the reference record: experimental

Summary (from the reference record of this pathway):
Photosynthesis is composed of two processes, the light reactions and the dark reactions. The light reactions take place in the two photosystems - photosystem I and photosystem II, where light energy is harvested and is used to power the transfer of electrons from water, via a series of electron donors and acceptors, to the final acceptor NADP+, which is reduced to NADPH. The NADPH generated by the light reactions is used for sugar synthesis in the dark reactions. The light reactions also generate a proton motive force across the thylakoid membrane, and the proton gradient is used to synthesize ATP. There are two general chemical reactions involved in the light reactions: water oxidation in photosystem II, and NADP reduction in photosystem I. Both of the photosystems are large multiprotein complexes contained within the thylakoid membranes of all types of plants, algae and cyanobacteria, and both photosystems capture the light by means of large antennae systems, consisting of chlorophylls and carotenoids. Photosystem II (PSII) utilizes solar energy for splitting water molecules, and transfers the electrons obtained from the water molecule via an electron transfer chain that ends with a plastoquinone. The excitation of the photosystem II reaction center (RC) via light absorption by chlorophylls in the antenna drives the transfer of a very high potential electron from the cluster of four chlorophylls bound to the D1- and D2-proteins (known as P680) to a pheophytin acceptor, resulting in a P680* radical. The radical transfers the electron to a firmly bound a plastoquinone (PQ) called QA, which transfers it to a second, not firmly bound PQ, called QB. When QB is fully reduced and protonated to PLASTOQUINOL-1 (PQH2) form, it diffuses from the QB-binding site into the lipid matrix of the membrane (for more information see photosystem II). The path between the two photosystems is not direct. The QB plastoquinone first transfers the electrons to a third complex, the plastoquinol--plastocyanin reductase (better known as the cytochrome b6f complex monomer), where the electrons are transferred to the protein plastocyanin. Finally plastocyanin travels to photosystem I, and delivers the electrons to one of its components, P700, which is located on the inside of the thylakoids (the lumen). photosystem I (PS I) catalyzes the light driven electron transfer from plastocyanin to a ferredoxin, which is on the stromal side of the membrane. As in photosystem II, photosystem I performs both light capturing and electron transfer. The light capturing is performed by the large antenna system that consists of 90 antenna chlorophylls and 22 carotenoids. The electron transport chain consists of six chlorophylls, two phylloquinones and three [4Fe-4S] iron-sulfur clusters. The electron transfer chain of PS I starts with P700, a heterodimer of a chlorophyll a and a chlorophyll a' (the C13 epimer of chlorophyll a). As in photosystem II, a high energy electron is removed from P700 after excitation by light, and that electron is transferred through the system. The role of the electron delivered from photosystem II by plastocyanin is to re-reduce P700. From P700 the electron is transferred stepwise to A (a chlorophyll a molecule), A0 (another chlorophyll a molecule), A1 (a phylloquinone molecule) and then through three 4Fe4S clusters, named FX, FA and FB. From the terminal 4Fe4S cluster, FB, the electron is transferred to the 2Fe2S cluster of a ferredoxin, which leaves photosystem I and transfers the electron to the ferredoxin-NADP oxidoreductase (EC 1.18.1.2), where NADP+ is finally reduced to NADPH. Under conditions of iron limitation, a flavodoxin may replace the ferredoxin [PMID 15977059]. Cyanobacterial PS I can exist in both trimeric and monomeric forms. The trimeric form has been shown to be the prominent oligomeric state at low light intensity. The monomeric unit of PSI from Synechococcus elongatus consists of 12 protein subunits, to which 127 cofactors are non-covalently bound. Some components of photosystem I and photosystem II in plants are different from those in photosynthetic microbes.

Reaction steps:
1. hν [cytosol] + 2 plastoquinone + 4 H+ [out] + 2 H2O [in] => 2 plastoquinol + 4 H+ [in] + dioxygen [in] (EC 1.10.3.9; PSII-RXN)
   enzyme: photosystem II, encoded by Zosma1469g00120, Zosma05g10230, Zosma05g10850, Zosma03g20900, Zosma05g17720, Zosma05g18910, Zosma01g16500, Zosma03g24780, Zosma03g24800, Zosma01g36880, Zosma02g19910, Zosma360g00120, Zosma360g00130, Zosma52g00080, Zosma52g00090, Zosma70g00060, Zosma70g00170, Zosma70g00180, Zosma70g00260, Zosma838g00100, Zosma838g00110, Zosma01g05950
2. a plastoquinol + 2 oxidized plastocyanin [in] + 2 H+ [out] => a plastoquinone + 4 H+ [in] + 2 reduced plastocyanin [in] (EC 7.1.1.6; PLASTOQUINOL--PLASTOCYANIN-REDUCTASE-RXN)
   enzyme: plastoquinol-plastocyanin reductase, encoded by Zosma03g15400, Zosma02g08620, Zosma03g24870, Zosma65g00010, Zosma70g00080
3. hν [cytosol] + a reduced plastocyanin [in] + an oxidized ferredoxin [iron-sulfur] cluster [out] => an oxidized plastocyanin [in] + a reduced ferredoxin [iron-sulfur] cluster [out] (EC 1.97.1.12; RXN-15479)
   enzyme: photosystem I, encoded by Zosma01g33660, Zosma03g23130, Zosma04g16220, Zosma70g00150, Zosma04g21990
4. NADP+ [out] + H+ [out] + 2 reduced ferredoxin [iron-sulfur] cluster [out] <=> 2 oxidized ferredoxin [iron-sulfur] cluster [out] + NADPH [out] (EC 1.18.1.2; 1.18.1.2-RXN)
   no enzyme is linked to this step in the database

Genes (32): Zosma1469g00120, Zosma05g10230, Zosma05g10850, Zosma03g20900, Zosma05g17720, Zosma05g18910, Zosma01g16500, Zosma03g24780, Zosma03g24800, Zosma01g36880, Zosma02g19910, Zosma360g00120, Zosma360g00130, Zosma52g00080, Zosma52g00090, Zosma70g00060, Zosma70g00170, Zosma70g00180, Zosma70g00260, Zosma838g00100, Zosma838g00110, Zosma01g05950, Zosma03g15400, Zosma02g08620, Zosma03g24870, Zosma65g00010, Zosma70g00080, Zosma01g33660, Zosma03g23130, Zosma04g16220, Zosma70g00150, Zosma04g21990
